Pathway: Starch and sucrose metabolism - Empedobacter brevis
KEGG pathway ebv00500
Organism: Empedobacter brevis (Prokaryotes > Bacteria > Bacteroidota > Empedobacter)
Derived from the reference map by orthology, which does not show that the pathway is active here.
Class: Metabolism > Carbohydrate metabolism

[Reactions]
- ADP-glucose => Amylose. ADP-glucose + Amylose <=> ADP + Amylose (R02421, EC 2.4.1.21). Catalysed by starch synthase: F0358_04310.
- D-Glucose 1-phosphate <=> D-Glucose 6-phosphate (R08639, EC 5.4.2.2). Catalysed by phosphoglucomutase: F0358_02070.
- beta-D-Glucose 1-phosphate <=> D-Glucose 6-phosphate (R11310, EC 5.4.2.6). Catalysed by beta-phosphoglucomutase: pgmB (F0358_02695).
- D-Glucose 6-phosphate <=> D-Fructose 6-phosphate (R00771, EC 5.3.1.9). Catalysed by glucose-6-phosphate isomerase: F0358_04020.
- Cellobiose => D-Glucose. Cellobiose + H2O <=> 2 D-Glucose (R00306, EC 3.2.1.21). Catalysed by beta-glucosidase: F0358_14700.
- Cellodextrin => Cellobiose + D-Glucose. Cellodextrin + (n-2) H2O <=> (n-2) D-Glucose + Cellobiose (R02887, EC 3.2.1.21). Catalysed by beta-glucosidase: F0358_14700.
- Starch <=> Dextrin + Maltose (R02112, EC 3.2.1.1). Catalysed by alpha-amylase: F0358_02675.
- Maltose => D-Glucose + beta-D-Glucose 1-phosphate. Maltose + Orthophosphate <=> D-Glucose + beta-D-Glucose 1-phosphate (R01555, EC 2.4.1.8). Catalysed by maltose phosphorylase: F0358_02690.
- Maltodextrin => Maltose. Maltodextrin + H2O <=> Maltose (R11262, EC 3.2.1.1). Catalysed by alpha-amylase: F0358_02675.
- beta-D-Glucoside => D-Glucose. beta-D-Glucoside + H2O <=> D-Glucose + ROH (R03527, EC 3.2.1.21). Catalysed by beta-glucosidase: F0358_14700.
